Pathway: Propanoate metabolism - Sphingopyxis indica
KEGG pathway sina00640
Organism: Sphingopyxis indica (Prokaryotes > Bacteria > Alphaproteobacteria > Sphingopyxis)
The steps and any description are KEGG's general ones. This genome's genes are matched to them by orthology.
Class: Metabolism > Carbohydrate metabolism

## Propanoyl-CoA metabolism, propanoyl-CoA => succinyl-CoA (module M00741, complete in this genome)
Step 1: Propanoyl-CoA => (S)-Methylmalonyl-CoA. ATP + Propanoyl-CoA + HCO3- <=> ADP + Orthophosphate + (S)-Methylmalonyl-CoA (R01859, EC 6.4.1.3). Catalysed by propionyl-CoA carboxylase alpha subunit: KNJ79_09725; propionyl-CoA carboxylase beta subunit: KNJ79_09700.
Step 2: (S)-Methylmalonyl-CoA <=> (R)-Methylmalonyl-CoA. (R)-Methylmalonyl-CoA <=> (S)-Methylmalonyl-CoA (R02765, EC 5.1.99.1). Catalysed by methylmalonyl-CoA/ethylmalonyl-CoA epimerase: mce (KNJ79_09705).
Step 3: (R)-Methylmalonyl-CoA <=> Succinyl-CoA (R00833, EC 5.4.99.2). Catalysed by methylmalonyl-CoA mutase: scpA (KNJ79_09710).

## Further reactions
Propenoyl-CoA <=> 3-Hydroxypropionyl-CoA. 3-Hydroxypropionyl-CoA <=> Propenoyl-CoA + H2O (R03045, EC 4.2.1.17). Catalysed by enoyl-CoA hydratase: KNJ79_01410.
3-Oxopropanoate => Acetyl-CoA. 3-Oxopropanoate + CoA + NAD+ <=> Acetyl-CoA + CO2 + NADH + H+ (R00705, EC 1.2.1.18, 1.2.1.27). Catalysed by malonate-semialdehyde dehydrogenase (acetylating) / methylmalonate-semialdehyde dehydrogenase: KNJ79_01440, KNJ79_15395.
3-Oxopropanoate => Acetyl-CoA. 3-Oxopropanoate + CoA + NADP+ <=> Acetyl-CoA + CO2 + NADPH + H+ (R00706, EC 1.2.1.18). Catalysed by malonate-semialdehyde dehydrogenase (acetylating) / methylmalonate-semialdehyde dehydrogenase: KNJ79_01440, KNJ79_15395.
Propanoyl-CoA <=> Propionyladenylate. Propionyladenylate + CoA <=> AMP + Propanoyl-CoA (R00926, EC 6.2.1.1). Catalysed by acetyl-CoA synthetase: acs (KNJ79_12610).
Propionyladenylate <=> Propanoate. ATP + Propanoate <=> Diphosphate + Propionyladenylate (R01354, EC 6.2.1.1). Catalysed by acetyl-CoA synthetase: acs.
Propanoate <=> Propanoyl-CoA. ATP + Propanoate + CoA <=> ADP + Orthophosphate + Propanoyl-CoA (R00920, EC 6.2.1.13). Catalysed by acetate---CoA ligase (ADP-forming): KNJ79_13910.
Propanoyl phosphate <=> Propanoyl-CoA. Propanoyl-CoA + Orthophosphate <=> Propanoyl phosphate + CoA (R00921, EC 2.3.1.8). Catalysed by phosphate acetyltransferase: KNJ79_09140.
Thiamin diphosphate + 2-Oxobutanoate => 2-(alpha-Hydroxypropyl)thiamine diphosphate. 2-Oxobutanoate + Thiamin diphosphate <=> 2-(alpha-Hydroxypropyl)thiamine diphosphate + CO2 (R10996, EC 1.2.4.4). Catalysed by 2-oxoisovalerate dehydrogenase E1 component subunit alpha: KNJ79_11315; 2-oxoisovalerate dehydrogenase E1 component subunit beta: KNJ79_11310; 2-oxoisovalerate dehydrogenase E1 component: KNJ79_01810.
2-(alpha-Hydroxypropyl)thiamine diphosphate + Enzyme N6-(lipoyl)lysine <=> Enzyme N6-(S-propyldihydrolipoyl)lysine + Thiamin diphosphate (R10997, EC 1.2.4.4). Catalysed by 2-oxoisovalerate dehydrogenase E1 component subunit alpha: KNJ79_11315; 2-oxoisovalerate dehydrogenase E1 component subunit beta: KNJ79_11310; 2-oxoisovalerate dehydrogenase E1 component: KNJ79_01810.
Enzyme N6-(S-propyldihydrolipoyl)lysine => Enzyme N6-(dihydrolipoyl)lysine + Propanoyl-CoA. Propanoyl-CoA + Enzyme N6-(dihydrolipoyl)lysine <=> CoA + Enzyme N6-(S-propyldihydrolipoyl)lysine (R10998, EC 2.3.1.168). Catalysed by 2-oxoisovalerate dehydrogenase E2 component (dihydrolipoyl transacylase): KNJ79_11305.
Enzyme N6-(dihydrolipoyl)lysine => Enzyme N6-(lipoyl)lysine. Enzyme N6-(dihydrolipoyl)lysine + NAD+ <=> Enzyme N6-(lipoyl)lysine + NADH + H+ (R07618, EC 1.8.1.4). Catalysed by dihydrolipoyl dehydrogenase: lpdA (KNJ79_09800), lpdA (KNJ79_16580).
Propanoate <=> Propanoyl phosphate. ATP + Propanoate <=> ADP + Propanoyl phosphate (R01353, EC 2.7.2.1). Catalysed by acetate kinase: KNJ79_09145.
Propenoyl-CoA => Propanoyl-CoA. Propanoyl-CoA + NADP+ <=> Propenoyl-CoA + NADPH + H+ (R00919, EC 1.3.1.-). Catalysed by acrylyl-CoA reductase (NADPH): KNJ79_15250.
3-Oxopropanoate <=> beta-Alanine. L-Alanine + 3-Oxopropanoate <=> Pyruvate + beta-Alanine (R00907, EC 2.6.1.18). Catalysed by beta-alanine--pyruvate transaminase: KNJ79_07850.
Acetyl-CoA => Malonyl-CoA. ATP + Acetyl-CoA + HCO3- <=> ADP + Orthophosphate + Malonyl-CoA (R00742, EC 6.4.1.2). Catalysed by acetyl-CoA carboxylase, biotin carboxylase subunit: accC (KNJ79_06280); acetyl-CoA carboxylase carboxyl transferase subunit alpha: KNJ79_12550; acetyl-CoA carboxylase carboxyl transferase subunit beta: accD (KNJ79_10430); acetyl-CoA carboxylase biotin carboxyl carrier protein: accB (KNJ79_06285).
(S)-Methylmalonate semialdehyde => Propanoyl-CoA. (S)-Methylmalonate semialdehyde + CoA + NAD+ <=> Propanoyl-CoA + CO2 + NADH + H+ (R00935, EC 1.2.1.27). Catalysed by malonate-semialdehyde dehydrogenase (acetylating) / methylmalonate-semialdehyde dehydrogenase: KNJ79_01440, KNJ79_15395.
Succinate <=> Succinyl-CoA. ATP + Succinate + CoA <=> ADP + Orthophosphate + Succinyl-CoA (R00405, EC 6.2.1.5). Catalysed by succinyl-CoA synthetase alpha subunit: sucD (KNJ79_16610); succinyl-CoA synthetase beta subunit: sucC (KNJ79_03685).

## Compounds on the reference map, across all species
Acetyl-CoA; Succinate; Thiamin diphosphate; Malonyl-CoA; Succinyl-CoA; beta-Alanine; Propanoyl-CoA; 2-Oxobutanoate; Glycerone phosphate; Propanoate; (S)-Lactate; 3-Oxopropanoate; (S)-Lactaldehyde; Propanal; Acrylic acid; Methylglyoxal; Propane-1,2-diol; (S)-Methylmalonyl-CoA; Propynoate; Lactoyl-CoA; Propenoyl-CoA; 3-Hydroxypropanoate; (R)-Methylmalonyl-CoA; Methylmalonate; 2-Methylcitrate; beta-Alanyl-CoA; Propanoyl phosphate; (Z)-But-2-ene-1,2,3-tricarboxylate; (2S,3R)-3-Hydroxybutane-1,2,3-tricarboxylate; Hydroxyacetone; 3-Hydroxypropionyl-CoA; Propane-1-ol; Propionyladenylate; 2-Hydroxybutanoic acid; 3-Oxopropionyl-CoA; (S)-Methylmalonate semialdehyde; Enzyme N6-(lipoyl)lysine; Enzyme N6-(dihydrolipoyl)lysine; 2-(alpha-Hydroxypropyl)thiamine diphosphate; Enzyme N6-(S-propyldihydrolipoyl)lysine; 2-Methyl-trans-aconitate

## Modules complete in this genome
Propanoyl-CoA metabolism, propanoyl-CoA => succinyl-CoA (M00741)

## Related pathways
Glycolysis / Gluconeogenesis; Citrate cycle (TCA cycle); Glycine, serine and threonine metabolism; Cysteine and methionine metabolism; Valine, leucine and isoleucine degradation; beta-Alanine metabolism; Pyruvate metabolism; C5-Branched dibasic acid metabolism; Pantothenate and CoA biosynthesis
